Carbohydrate-active enzymes of one genome, by CAZy family (JGI protein ids).
Glycoside Hydrolases (GH) in 115 proteins; GlycosylTransferases (GT) in 66 proteins; Polysaccharide Lyases (PL) in 4 proteins; Carbohydrate Esterases (CE) in 24 proteins; Auxiliary Activitys (AA) in 59 proteins; Carbohydrate-Binding Modules (CBM) in 47 proteins

GH1 (2): 88681; 547685
GH2 (1): 590378
GH3 (8): 488515; 589642; 479406; 566826; 590371; 514754; 392538; 53068
GH5 (14): 220883; 40779; 497044; 519596; 595556; 496776; 503238; 478679; 595109; 631716; 594912; 50554; 590413; 527760
GH6 (3): 251603; 593267; 43861
GH7 (3): 604793; 604220; 596228
GH7+CBM1 (1): 579487
GH10 (3): 466277; 597710; 556450
GH11 (2): 480821; 596539
GH11+CBM1 (1): 506691
GH13 (1): 478900
GH13+GH133 (1): 481099
GH15 (1): 590568
GH16 (6): 604997; 517361; 629568; 479514; 463533; 590744
GH17 (6): 39221; 652340; 483965; 482956; 335852; 503252
GH18 (3): 172306; 592481; 628250
GH20 (1): 611831
GH27 (2): 594654; 623366
GH28 (1): 654947
GH31 (4): 501345; 207589; 118158; 281920
GH35 (3): 579298; 476319; 631698
GH36 (1): 229649
GH37 (1): 522738
GH38 (1): 575541
GH43 (1): 550408
GH43+CBM35 (1): 531957
GH43+CBM91 (1): 609984
GH43+CBMnc (1): 596512
GH47 (5): 606610; 124719; 529075; 527060; 508809
GH51 (1): 633997
GH53 (1): 499164
GH55 (1): 481338
GH63 (1): 348952
GH65+CBMnc (1): 116173
GH71 (1): 161756
GH72 (3): 651519; 529774; 475714
GH72+CBM43 (1): 596018
GH74 (1): 515019
GH76 (2): 160471; 106679
GH81 (2): 487971; 506995
GH85 (1): 514495
GH115 (2): 656513; 485299
GH125 (1): 487513
GH128 (1): 656349
GH131+CBM1 (1): 484857
GH132 (2): 96443; 533189
GH154 (1): 556461
GHnc (3): 181849; 589384; 527453
GT1 (5): 593343; 592197; 555927; 152342; 527357
GT2 (9): 124027; 617473; 578612; 475837; 493853; 38574; 615874; 39337; 636257
GT3 (1): 482929
GT4 (4): 556971; 584302; 584285; 481090
GT8 (6): 466114; 604136; 54472; 624640; 262301; 108633
GT15 (5): 549920; 482384; 458891; 88248; 589083
GT20 (3): 567200; 33109; 485287
GT21 (1): 601378
GT22 (4): 177947; 506298; 652883; 590880
GT24 (1): 613142
GT32 (2): 391053; 110522
GT33 (1): 621667
GT34 (3): 166225; 362884; 194947
GT35 (1): 603892
GT39 (3): 653263; 544742; 60048
GT41 (1): 606506
GT48 (1): 203077
GT50 (1): 340768
GT57 (3): 584557; 535515; 564177
GT58 (1): 590537
GT59 (1): 496832
GT62 (3): 27495; 150881; 261814
GT66 (1): 510873
GT69 (1): 621719
GT76 (1): 557321
GTnc (3): 322784; 477066; 209090
PL1 (2): 603258; 598274
PL4 (1): 497289
PL42 (1): 578750
CE1 (1): 604135
CE1+CBM1 (1): 571642
CE3 (2): 498617; 519910
CE3+CBM1 (1): 517083
CE4 (2): 387943; 547890
CE5 (3): 459775; 610274; 480031
CE5+CBM1 (1): 497291
CE12+CBM1 (1): 579245
CE15 (2): 510406; 517114
CE16 (3): 50784; 484433; 597106
CEnc (1): 476582
AA1 (2): 579558; 360699
AA2 (1): 479093
AA3 (8): 518289; 522503; 485610; 510405; 520637; 199851; 51978; 514265
AA6 (1): 514672
AA7 (2): 579765; 265144
AA8 (2): 607496; 13719
AA8+AA3+CBM1 (1): 48613
AA9 (15): 594241; 604454; 569527; 191854; 339820; 653601; 513546; 602989; 183391; 478317; 547812; 33658; 596175; 553323; 312299
AA9+CBM1 (8): 326060; 601734; 119768; 106695; 515343; 657273; 513112; 495726
AA11 (10): 21566; 214921; 545037; 474548; 514922; 68279; 395641; 34364; 482341; 34314
AA12 (1): 538245
AA14 (4): 555513; 522875; 358925; 596714
AA16 (2): 473892; 488011
CBM1 (4): 607448; 388175; 591316; 69975
CBM1+CE15 (1): 519327
CBM1+GH10 (1): 166393
CBM1+GH5 (1): 569039
CBM1+GH6 (1): 564750
CBM1+GH62 (1): 539358
CBM18+CBM18+AA5 (1): 481895
CBM18+CBM18+CBM18 (2): 606976; 177829
CBM18+CBM18+CBM18+CE4 (2): 480211; 192877
CBM18+CE4 (3): 606391; 485598; 483360
CBM18+GH16 (1): 614879
CBM21 (1): 227146
CBM21+GH13 (1): 644019
CBM35+GH26 (1): 495731
CBM48 (2): 527912; 549107
CBM48+GH13 (1): 591265
CBM50 (1): 487834
CBM52 (1): 386149

Name of this entry: Peziza echinospora DOB1120 v1.0 (Pezech1).